L-leucine biosynthesis in Thermanaerothrix daxensis

Class: Amino-acid biosynthesis. Proteins placed by automatic annotation (unreviewed entries).

Sub-pathway: L-leucine from 3-methyl-2-oxobutanoate
Step 1 of 4: 2-isopropylmalate synthase (EC 2.3.3.13). Genes: leuA (SE15_07855, A0A0P6YDU4)
  3-methyl-2-oxobutanoate + acetyl-CoA + H2O = (2S)-2-isopropylmalate + CoA + H(+) [RHEA:21524]
Step 2 of 4: 3-isopropylmalate dehydratase (EC 4.2.1.33). Genes: leuD (SE15_07840, A0A0N8GQA6), leuC (SE15_10510, A0A0P6XGG5), leuC (SE15_07845, A0A0P6XHV6), leuD (SE15_10505, A0A0P6XPZ4)
  (2R,3S)-3-isopropylmalate = (2S)-2-isopropylmalate [RHEA:32287]
Step 3 of 4: 3-isopropylmalate dehydrogenase (EC 1.1.1.85). Genes: leuB (SE15_07830, A0A0P6Y2A1)
  (2R,3S)-3-isopropylmalate + NAD(+) = 4-methyl-2-oxopentanoate + CO2 + NADH [RHEA:32271]
Step 4 of 4: branched-chain-amino-acid transaminase (EC 2.6.1.42). Genes: ilvE (SE15_07825, A0A0P6XIY9)
  L-valine + 2-oxoglutarate = 3-methyl-2-oxobutanoate + L-glutamate [RHEA:24813]
  L-isoleucine + 2-oxoglutarate = (S)-3-methyl-2-oxopentanoate + L-glutamate [RHEA:24801]
  L-leucine + 2-oxoglutarate = 4-methyl-2-oxopentanoate + L-glutamate [RHEA:18321]
